A KEGG organism pathway
Organism: Ralstonia solanacearum PSI07 (Prokaryotes > Bacteria > Betaproteobacteria > Ralstonia)
The steps and any description are KEGG's general ones. This genome's genes are matched to them by orthology.

## Reaction sequence 1 (genes listed for only part of it)
1) D-Glyceraldehyde 3-phosphate + Pyruvate <=> 1-Deoxy-D-xylulose 5-phosphate. Pyruvate + D-Glyceraldehyde 3-phosphate <=> 1-Deoxy-D-xylulose 5-phosphate + CO2 (R05636, EC 2.2.1.7). Catalysed by 1-deoxy-D-xylulose-5-phosphate synthase: dxs (RPSI07_1201).
2) 1-Deoxy-D-xylulose 5-phosphate => 2-C-Methyl-D-erythritol 4-phosphate. 2-C-Methyl-D-erythritol 4-phosphate + NADP+ <=> 1-Deoxy-D-xylulose 5-phosphate + NADPH + H+ (R05688, EC 1.1.1.267). Catalysed by 1-deoxy-D-xylulose-5-phosphate reductoisomerase: dxr (RPSI07_1952).
3) 2-C-Methyl-D-erythritol 4-phosphate => 4-(Cytidine 5'-diphospho)-2-C-methyl-D-erythritol. 2-C-Methyl-D-erythritol 4-phosphate + CTP <=> 4-(Cytidine 5'-diphospho)-2-C-methyl-D-erythritol + Diphosphate (R05633, EC 2.7.7.60). Catalysed by 2-C-methyl-D-erythritol 4-phosphate cytidylyltransferase: ispD (RPSI07_1736).
4) 4-(Cytidine 5'-diphospho)-2-C-methyl-D-erythritol => 2-Phospho-4-(cytidine 5'-diphospho)-2-C-methyl-D-erythritol. 4-(Cytidine 5'-diphospho)-2-C-methyl-D-erythritol + ATP <=> 2-Phospho-4-(cytidine 5'-diphospho)-2-C-methyl-D-erythritol + ADP (R05634, EC 2.7.1.148). Catalysed by 4-diphosphocytidyl-2-C-methyl-D-erythritol kinase: ispE (RPSI07_3011).
5) 2-Phospho-4-(cytidine 5'-diphospho)-2-C-methyl-D-erythritol => 2-C-Methyl-D-erythritol 2,4-cyclodiphosphate. 2-Phospho-4-(cytidine 5'-diphospho)-2-C-methyl-D-erythritol <=> 2-C-Methyl-D-erythritol 2,4-cyclodiphosphate + CMP (R05637, EC 4.6.1.12). Catalysed by 2-C-methyl-D-erythritol 2,4-cyclodiphosphate synthase: ispF (RPSI07_1737).
6) 2-C-Methyl-D-erythritol 2,4-cyclodiphosphate => 1-Hydroxy-2-methyl-2-butenyl 4-diphosphate. 2-C-Methyl-D-erythritol 2,4-cyclodiphosphate + 2 Reduced ferredoxin <=> 1-Hydroxy-2-methyl-2-butenyl 4-diphosphate + H2O + 2 Oxidized ferredoxin (R08689, EC 1.17.7.1). Catalysed by (E)-4-hydroxy-3-methylbut-2-enyl-diphosphate synthase: ispG (RPSI07_2162). Alternatively: 1-Hydroxy-2-methyl-2-butenyl 4-diphosphate + H2O + Oxidized flavodoxin <=> 2-C-Methyl-D-erythritol 2,4-cyclodiphosphate + Reduced flavodoxin (R10859, EC 1.17.7.3). Catalysed by (E)-4-hydroxy-3-methylbut-2-enyl-diphosphate synthase: ispG.
7) 1-Hydroxy-2-methyl-2-butenyl 4-diphosphate => Isopentenyl diphosphate. 1-Hydroxy-2-methyl-2-butenyl 4-diphosphate + 2 Reduced ferredoxin + 2 H+ <=> Isopentenyl diphosphate + 2 Oxidized ferredoxin + H2O (R05884, EC 1.17.7.4). Catalysed by 4-hydroxy-3-methylbut-2-en-1-yl diphosphate reductase: ispH (RPSI07_1032).
8) Isopentenyl diphosphate <=> Dimethylallyl diphosphate. Reaction R01123. No gene is listed for this step.

## Reaction sequence 2 (genes listed for only part of it)
1) Dimethylallyl diphosphate + Isopentenyl diphosphate => Geranyl diphosphate. Dimethylallyl diphosphate + Isopentenyl diphosphate <=> Diphosphate + Geranyl diphosphate (R01658, EC 2.5.1.1). Catalysed by farnesyl diphosphate synthase: ispA (RPSI07_1200).
2) Geranyl diphosphate + Isopentenyl diphosphate => trans,trans-Farnesyl diphosphate. Geranyl diphosphate + Isopentenyl diphosphate <=> Diphosphate + trans,trans-Farnesyl diphosphate (R02003, EC 2.5.1.10). Catalysed by farnesyl diphosphate synthase: ispA.
3) trans,trans-Farnesyl diphosphate + Isopentenyl diphosphate => Geranylgeranyl diphosphate. Reaction R02061. No gene is listed for this step.

## Further reactions
- Acetyl-CoA <=> Acetoacetyl-CoA. 2 Acetyl-CoA <=> CoA + Acetoacetyl-CoA (R00238, EC 2.3.1.9). Catalysed by acetyl-CoA C-acetyltransferase: RPSI07_1804, phaA (RPSI07_1725), phaA (RPSI07_1730), fadI (RPSI07_2825), RPSI07_3138.
- trans-Anhydromevalonate 5-phosphate => Isopentenyl phosphate. trans-Anhydromevalonate 5-phosphate <=> Isopentenyl phosphate + CO2 (R12895, EC 4.1.1.126). Catalysed by flavin prenyltransferase: ubiX (RPSI07_0595).
- 1-Hydroxy-2-methyl-2-butenyl 4-diphosphate => Dimethylallyl diphosphate. Dimethylallyl diphosphate + 2 Oxidized ferredoxin + H2O <=> 1-Hydroxy-2-methyl-2-butenyl 4-diphosphate + 2 Reduced ferredoxin + 2 H+ (R08210, EC 1.17.7.4). Catalysed by 4-hydroxy-3-methylbut-2-en-1-yl diphosphate reductase: ispH.
- trans,trans-Farnesyl diphosphate => di-trans,poly-cis-Undecaprenyl diphosphate. trans,trans-Farnesyl diphosphate + 8 Isopentenyl diphosphate <=> di-trans,poly-cis-Undecaprenyl diphosphate + 8 Diphosphate (R06447, EC 2.5.1.31). Catalysed by undecaprenyl diphosphate synthase: uppS (RPSI07_1954).
- trans,trans-Farnesyl diphosphate => all-trans-Octaprenyl diphosphate. trans,trans-Farnesyl diphosphate + 5 Isopentenyl diphosphate <=> all-trans-Octaprenyl diphosphate + 5 Diphosphate (R09248, EC 2.5.1.90). Catalysed by octaprenyl-diphosphate synthase: ispB (RPSI07_0684).
- S-Farnesyl protein => Protein C-terminal S-farnesyl-L-cysteine. S-Farnesyl protein + H2O <=> Protein C-terminal S-farnesyl-L-cysteine + Peptide (R09845, EC 3.4.24.84). Catalysed by STE24 endopeptidase: metalloprotease (RPSI07_2442).

Name of this pathway: Terpenoid backbone biosynthesis - Ralstonia solanacearum PSI07
KEGG pathway rsl00900
Class: Metabolism > Metabolism of terpenoids and polyketides

Terpenoids, also known as isoprenoids, are a large class of natural products consisting of isoprene (C5) units. There are two biosynthetic pathways, the mevalonate pathway and the non-mevalonate pathway or the MEP/DOXP pathway, for the terpenoid building blocks: isopentenyl diphosphate (IPP) and dimethylallyl diphosphate (DMAPP). The action of prenyltransferases then generates higher-order building blocks: geranyl diphosphate (GPP), farsenyl diphosphate (FPP), and geranylgeranyl diphosphate (GGPP), which are the precursors of monoterpenoids (C10), sesquiterpenoids (C15), and diterpenoids (C20), respectively. Condensation of these building blocks gives rise to the precursors of sterols (C30) and carotenoids (C40). The MEP/DOXP pathway is absent in higher animals and fungi, but in green plants the MEP/DOXP and mevalonate pathways co-exist in separate cellular compartments. The MEP/DOXP pathway, operating in the plastids, is responsible for the formation of essential oil monoterpenes and linalyl acetate, some sesquiterpenes, diterpenes, and carotenoids and phytol. The mevalonate pathway, operating in the cytosol, gives rise to triterpenes, sterols, and most sesquiterpenes.
